Organism: Homo sapiens
Modification: phosphorylation
Evidence: text mining, prediction, high-throughput screens or automatic expansion of pathway diagrams; not curated as such by hand; the effect may be indirect

Proteins and sites reported downstream:
- NOS3: Ser1177 [REACH; PMID 34059731]

Upstream protein: PECAM1
Protein name: Platelet endothelial cell adhesion molecule